Glutathione metabolism in Shewanella piezotolerans WP3

Class: Sulfur metabolism. Proteins placed by automatic annotation (unreviewed entries).

Member: glutathione gamma-glutamate hydrolase (EC 3.4.19.13); gamma-glutamyltransferase (EC 2.3.2.2). Genes: swp_2874 (B8CPM4)
  glutathione + H2O = L-cysteinylglycine + L-glutamate [RHEA:28807]
  an N-terminal (5-L-glutamyl)-[peptide] + an alpha-amino acid = 5-L-glutamyl amino acid + an N-terminal L-alpha-aminoacyl-[peptide] [RHEA:23904]
  an S-substituted glutathione + H2O = an S-substituted L-cysteinylglycine + L-glutamate [RHEA:59468]
